Ubiquinone biosynthesis in Anopheles aquasalis

Class: Cofactor biosynthesis. Proteins placed by automatic annotation (unreviewed entries).

Member: 3-demethylubiquinol 3-O-methyltransferase (EC 2.1.1.64); polyprenyldihydroxybenzoate methyltransferase (EC 2.1.1.114). Genes: coq3 (T1DP21)
  a 3-demethylubiquinol + S-adenosyl-L-methionine = a ubiquinol + S-adenosyl-L-homocysteine + H(+) [RHEA:44380]
  a 3-demethylubiquinone + S-adenosyl-L-methionine = a ubiquinone + S-adenosyl-L-homocysteine [RHEA:81215]
  a 3,4-dihydroxy-5-(all-trans-polyprenyl)benzoate + S-adenosyl-L-methionine = a 4-hydroxy-3-methoxy-5-(all-trans-polyprenyl)benzoate + S-adenosyl-L-homocysteine + H(+) [RHEA:44452]
